A KEGG organism pathway
Organism: Roseibium porphyridii (Prokaryotes > Bacteria > Alphaproteobacteria > Roseibium)
The steps and any description are KEGG's general ones. This genome's genes are matched to them by orthology.

Reaction sequence 1 (genes listed for only part of it):
1) Acetyl-CoA => Pyruvate. 2 Reduced ferredoxin + Acetyl-CoA + CO2 + 2 H+ <=> 2 Oxidized ferredoxin + Pyruvate + CoA (R01196, EC 1.2.7.1). Catalysed by pyruvate ferredoxin oxidoreductase alpha subunit: porA (K1718_16225); pyruvate ferredoxin oxidoreductase beta subunit: K1718_16220; pyruvate ferredoxin oxidoreductase gamma subunit: K1718_16230.
2) Pyruvate => Phosphoenolpyruvate. ATP + Pyruvate + Orthophosphate <=> AMP + Phosphoenolpyruvate + Diphosphate (R00206, EC 2.7.9.1). Catalysed by pyruvate, orthophosphate dikinase: ppdK (K1718_12740).
3) Phosphoenolpyruvate => Oxaloacetate. Reaction R00345. No gene is listed for this step.
  Alternative to steps 2-3: Pyruvate => Oxaloacetate. ATP + Pyruvate + HCO3- <=> ADP + Orthophosphate + Oxaloacetate (R00344, EC 6.4.1.1). Catalysed by pyruvate carboxylase: pyc (K1718_03275).
4) Oxaloacetate => (S)-Malate. (S)-Malate + NAD+ <=> Oxaloacetate + NADH + H+ (R00342, EC 1.1.1.37). Catalysed by malate dehydrogenase: mdh (K1718_26650).
5) (S)-Malate <=> Fumarate. (S)-Malate <=> Fumarate + H2O (R01082, EC 4.2.1.2). Catalysed by fumarate hydratase, class I: K1718_17055; fumarate hydratase, class II: fumC (K1718_14620).
6) Fumarate <=> Succinate. Quinone + Succinate <=> Hydroquinone + Fumarate (R02164, EC 1.3.5.1). Catalysed by succinate dehydrogenase flavoprotein subunit: sdhA (K1718_26750); succinate dehydrogenase iron-sulfur subunit: K1718_26760; succinate dehydrogenase cytochrome b subunit: sdhC (K1718_26740); succinate dehydrogenase membrane anchor subunit: sdhD (K1718_26745).
7) Succinate => Succinyl-CoA. ATP + Succinate + CoA <=> ADP + Orthophosphate + Succinyl-CoA (R00405, EC 6.2.1.5). Catalysed by succinyl-CoA synthetase alpha subunit: sucD (K1718_26640); succinyl-CoA synthetase beta subunit: sucC (K1718_26645).
8) Succinyl-CoA => 2-Oxoglutarate. Reaction R01197. No gene is listed for this step.
9) 2-Oxoglutarate => Isocitrate. Isocitrate + NADP+ <=> 2-Oxoglutarate + CO2 + NADPH + H+ (R00267, EC 1.1.1.42). Catalysed by isocitrate dehydrogenase: K1718_11530, K1718_11595.
10) Isocitrate => cis-Aconitate. Isocitrate <=> cis-Aconitate + H2O (R01900, EC 4.2.1.3). Catalysed by aconitate hydratase: acnA (K1718_03660), acnA (K1718_09335); aconitate hydratase 2 / 2-methylisocitrate dehydratase: K1718_03665.
11) cis-Aconitate => Citrate. Citrate <=> cis-Aconitate + H2O (R01325, EC 4.2.1.3). Catalysed by aconitate hydratase: acnA; aconitate hydratase 2 / 2-methylisocitrate dehydratase: K1718_03665.
12) Citrate => (3S)-Citryl-CoA. Reaction R01322. No gene is listed for this step.
13) (3S)-Citryl-CoA => Oxaloacetate + Acetyl-CoA. Reaction R00354. No gene is listed for this step.

Further reactions:
  Acetyl-CoA => Malonyl-CoA. ATP + Acetyl-CoA + HCO3- <=> ADP + Orthophosphate + Malonyl-CoA (R00742, EC 6.4.1.2). Catalysed by acetyl-CoA carboxylase, biotin carboxylase subunit: accC (K1718_14205); acetyl-CoA carboxylase carboxyl transferase subunit alpha: K1718_03385; acetyl-CoA carboxylase carboxyl transferase subunit beta: accD (K1718_01405); acetyl-CoA carboxylase biotin carboxyl carrier protein: accB (K1718_14210).
  (S)-Methylmalonyl-CoA => (R)-Methylmalonyl-CoA. (R)-Methylmalonyl-CoA <=> (S)-Methylmalonyl-CoA (R02765, EC 5.1.99.1). Catalysed by methylmalonyl-CoA/ethylmalonyl-CoA epimerase: mce (K1718_14460).
  (R)-Methylmalonyl-CoA <=> Succinyl-CoA (R00833, EC 5.4.99.2). Catalysed by methylmalonyl-CoA mutase: K1718_12335, scpA (K1718_12340).
  L-Malyl-CoA <=> Acetyl-CoA + Glyoxylate (R00473, EC 4.1.3.24). Catalysed by malyl-CoA/(S)-citramalyl-CoA lyase: K1718_15345.
  Propanoyl-CoA => L-erythro-3-Methylmalyl-CoA. Propanoyl-CoA + Glyoxylate <=> L-erythro-3-Methylmalyl-CoA (R00934, EC 4.1.3.24). Catalysed by malyl-CoA/(S)-citramalyl-CoA lyase: K1718_15345.
  L-erythro-3-Methylmalyl-CoA => 2-Methylfumaryl-CoA. L-erythro-3-Methylmalyl-CoA <=> 2-Methylfumaryl-CoA + H2O (R05076, EC 4.2.1.148). Catalysed by 2-methylfumaryl-CoA hydratase: K1718_03370.
  (3S)-Citramalyl-CoA <=> Acetyl-CoA + Pyruvate (R00237, EC 4.1.3.25). Catalysed by malyl-CoA/(S)-citramalyl-CoA lyase: K1718_15345.
  Acetoacetyl-CoA => Acetyl-CoA. 2 Acetyl-CoA <=> CoA + Acetoacetyl-CoA (R00238, EC 2.3.1.9). Catalysed by acetyl-CoA C-acetyltransferase: K1718_01340, bktB (K1718_02715), K1718_03005, K1718_21555, K1718_23555.
  Formate + Tetrahydrofolate => 10-Formyltetrahydrofolate. Tetrahydrofolate + Formate + ATP <=> ADP + Orthophosphate + 10-Formyltetrahydrofolate (R00943, EC 6.3.4.3). Catalysed by formate--tetrahydrofolate ligase: K1718_18420.
  10-Formyltetrahydrofolate => 5,10-Methenyltetrahydrofolate. 5,10-Methenyltetrahydrofolate + H2O <=> 10-Formyltetrahydrofolate + H+ (R01655, EC 3.5.4.9). Catalysed by methylenetetrahydrofolate dehydrogenase (NADP+) / methenyltetrahydrofolate cyclohydrolase: folD (K1718_17000).
  5,10-Methenyltetrahydrofolate => 5,10-Methylenetetrahydrofolate. 5,10-Methylenetetrahydrofolate + NADP+ <=> 5,10-Methenyltetrahydrofolate + NADPH (R01220, EC 1.5.1.5). Catalysed by methylenetetrahydrofolate dehydrogenase (NADP+) / methenyltetrahydrofolate cyclohydrolase: folD.
  5,10-Methylenetetrahydrofolate => 5-Methyltetrahydrofolate. 5-Methyltetrahydrofolate + NAD+ <=> 5,10-Methylenetetrahydrofolate + NADH + H+ (R07168, EC 1.5.1.54). Catalysed by methylenetetrahydrofolate reductase (NADH): metF (K1718_12065), K1718_18440.
  Acetyl phosphate <=> Acetate. ATP + Acetate <=> ADP + Acetyl phosphate (R00315, EC 2.7.2.1). Catalysed by acetate kinase: K1718_13110, K1718_24455.
  Acetate => Acetyl-CoA. ATP + Acetate + CoA <=> AMP + Diphosphate + Acetyl-CoA (R00235, EC 6.2.1.1). Catalysed by acetyl-CoA synthetase: acs (K1718_02405), K1718_03460, K1718_04085.

This pathway is Carbon fixation pathways in prokaryotes - Roseibium porphyridii.
KEGG pathway rpop00720
Class: Metabolism > Energy metabolism

Carbon fixation is an important pathway for autotrophs living in various environments. Plants and cyanobacteria fix CO2 as organic compounds using solar energy mainly by the reductive pentose phosphate cycle (also called Calvin cycle, Calvin-Benson cycle, or Calvin-Benson-Bassham cycle). There are, at least, five additional carbon fixation pathways known to exist in autotrophic bacteria and archaea, which differ in reducing compounds, energy source, and oxygen sensitivity of enzymes. (i) The reductive citric acid cycle (Arnon-Buchanan cycle) is found in microaerophiles and anaerobes, such as green sulfur bacteria. In one complete turn of this cycle, four molecules of CO2 are fixed by the enzymes that are sensitive to oxygen, resulting in the production of one molecule of oxaloacetate, which is itself an intermediate of the cycle. (ii) The reductive acetyl-CoA pathway (Wood-Ljungdahl pathway) is found in strictly anaerobic bacteria and archaea (Proteobacteria, Planctomycetes, Spirochaetes, and Euryarchaeota), some of which are methane-forming. A bifunctional enzyme, carbon monoxide dehydrogenase/acetyl-CoA synthase, catalyzes the reactions from CO2 to CO and from CO2 to a methyl group, and then to generate acetyl-CoA. (iii) The 3-hydroxypropionate bicycle is found in some green non-sulphur bacteria of the family Chloroflexaceae. In one complete turn of this bicycle, three molecules of bicarbonate are converted into one molecule of pyruvate. In addition, this bicycle provides the secondary benefit of useful intermediates for biosynthesis: acetyl-CoA, glyoxylate, and succinyl-CoA. (iv) The hydroxypropionate-hydroxybutyrate cycle is found in aerobic Crenarchaeota, Acidianus, Metallosphaera, and Sulfolobales. Some of the intermediates and the carboxylation reactions are the same as in the 3-hydroxypropionate bicycle. One complete turn of this cycle generates two molecules of acetyl-CoA, one of which is reutilized in the the cycle and the other is removed for cell material biosynthesis. (v) The dicarboxylate-hydroxybutyrate cycle was named after its intermediates: succinate (a kind of dicarboxylate) and hydroxybutyrate. This cycle has been found only in Ignicoccus hospitals, a strictly anaerobic hyperthermophilic archaea. Recent genome study suggests that this cycle may exist in Desulfurococcales (to which Ignicoccus belongs) and Thermoproteales (a taxon close to the origin of archaea). The first half of the cycle, from acetyl-CoA to succinate-CoA, corresponds to the reductive citric acid cycle and the latter half of the cycle, from succinate-CoA to two molecules of acetyl-CoA, corresponds to the hydroxypropionate-hydroxybutyrate cycle.
